LOC107777214 targets (part 2 of 2)
Nicotiana tabacum, PlantRegMap

Genes with the motif in their promoter, continued:
LOC107796282 LOC107796381 LOC107796383 LOC107796398 LOC107796408 LOC107796504 LOC107796579 LOC107796592 LOC107796597 LOC107796604 LOC107796605 LOC107796611 LOC107796667 LOC107796694 LOC107796714 LOC107796731 LOC107796732 LOC107796737 LOC107796761 LOC107796790 LOC107796792 LOC107796807 LOC107796859 LOC107796946 LOC107796959
LOC107796987 LOC107797047 LOC107797048 LOC107797087 LOC107797098 LOC107797108 LOC107797118 LOC107797141 LOC107797184 LOC107797211 LOC107797233 LOC107797268 LOC107797290 LOC107797315 LOC107797363 LOC107797486 LOC107797561 LOC107797581 LOC107797659 LOC107797664 LOC107797679 LOC107797708 LOC107797716 LOC107797734 LOC107797752
LOC107797767 LOC107797769 LOC107797779 LOC107797795 LOC107797811 LOC107797913 LOC107797915 LOC107797969 LOC107797986 LOC107798021 LOC107798162 LOC107798173 LOC107798181 LOC107798235 LOC107798311 LOC107798315 LOC107798350 LOC107798357 LOC107798369 LOC107798380 LOC107798386 LOC107798454 LOC107798500 LOC107798550 LOC107798556
LOC107798568 LOC107798611 LOC107798625 LOC107798643 LOC107798691 LOC107798723 LOC107798731 LOC107798778 LOC107798808 LOC107798837 LOC107798910 LOC107798943 LOC107799006 LOC107799226 LOC107799227 LOC107799319 LOC107799339 LOC107799350 LOC107799375 LOC107799392 LOC107799397 LOC107799415 LOC107799445 LOC107799459 LOC107799516
LOC107799566 LOC107799581 LOC107799593 LOC107799603 LOC107799630 LOC107799648 LOC107799666 LOC107799742 LOC107799743 LOC107799776 LOC107799831 LOC107799849 LOC107799881 LOC107799904 LOC107799905 LOC107799939 LOC107799995 LOC107800061 LOC107800128 LOC107800153 LOC107800211 LOC107800239 LOC107800242 LOC107800330 LOC107800386
LOC107800432 LOC107800523 LOC107800594 LOC107800609 LOC107800623 LOC107800738 LOC107800745 LOC107800759 LOC107800762 LOC107800806 LOC107800832 LOC107800874 LOC107800879 LOC107800882 LOC107800909 LOC107800930 LOC107800968 LOC107800983 LOC107800985 LOC107800988 LOC107800990 LOC107801006 LOC107801045 LOC107801056 LOC107801079
LOC107801098 LOC107801140 LOC107801199 LOC107801215 LOC107801282 LOC107801318 LOC107801382 LOC107801446 LOC107801501 LOC107801529 LOC107801615 LOC107801714 LOC107801752 LOC107801759 LOC107801879 LOC107801900 LOC107801931 LOC107801938 LOC107802024 LOC107802201 LOC107802225 LOC107802329 LOC107802399 LOC107802426 LOC107802430
LOC107802432 LOC107802445 LOC107802500 LOC107802586 LOC107802588 LOC107802599 LOC107802622 LOC107802650 LOC107802663 LOC107802665 LOC107802668 LOC107802673 LOC107802723 LOC107802773 LOC107802819 LOC107802829 LOC107802858 LOC107802869 LOC107802904 LOC107802960 LOC107803001 LOC107803034 LOC107803096 LOC107803127 LOC107803136
LOC107803166 LOC107803211 LOC107803220 LOC107803236 LOC107803251 LOC107803256 LOC107803262 LOC107803269 LOC107803304 LOC107803423 LOC107803427 LOC107803463 LOC107803470 LOC107803611 LOC107803670 LOC107803751 LOC107803756 LOC107803812 LOC107803830 LOC107803852 LOC107803874 LOC107804021 LOC107804064 LOC107804117 LOC107804177
LOC107804186 LOC107804206 LOC107804245 LOC107804264 LOC107804271 LOC107804282 LOC107804298 LOC107804354 LOC107804371 LOC107804391 LOC107804407 LOC107804428 LOC107804513 LOC107804541 LOC107804547 LOC107804558 LOC107804652 LOC107804704 LOC107804720 LOC107804747 LOC107804755 LOC107804833 LOC107804874 LOC107804956 LOC107804960
LOC107804972 LOC107804975 LOC107804979 LOC107804985 LOC107804988 LOC107805035 LOC107805048 LOC107805061 LOC107805096 LOC107805119 LOC107805182 LOC107805188 LOC107805253 LOC107805273 LOC107805287 LOC107805298 LOC107805340 LOC107805387 LOC107805398 LOC107805420 LOC107805434 LOC107805451 LOC107805471 LOC107805487 LOC107805508
LOC107805542 LOC107805571 LOC107805580 LOC107805584 LOC107805614 LOC107805621 LOC107805646 LOC107805678 LOC107805714 LOC107805742 LOC107805744 LOC107805765 LOC107805768 LOC107805769 LOC107805825 LOC107805848 LOC107805870 LOC107805886 LOC107805888 LOC107805891 LOC107805938 LOC107805966 LOC107806026 LOC107806072 LOC107806099
LOC107806109 LOC107806113 LOC107806132 LOC107806136 LOC107806185 LOC107806226 LOC107806261 LOC107806263 LOC107806289 LOC107806296 LOC107806297 LOC107806338 LOC107806344 LOC107806387 LOC107806391 LOC107806404 LOC107806418 LOC107806420 LOC107806478 LOC107806591 LOC107806623 LOC107806647 LOC107806668 LOC107806677 LOC107806743
LOC107806758 LOC107806780 LOC107806784 LOC107806788 LOC107806811 LOC107806833 LOC107806844 LOC107806886 LOC107806907 LOC107806919 LOC107806965 LOC107806974 LOC107807006 LOC107807117 LOC107807135 LOC107807170 LOC107807216 LOC107807223 LOC107807238 LOC107807259 LOC107807266 LOC107807315 LOC107807373 LOC107807465 LOC107807470
LOC107807588 LOC107807598 LOC107807639 LOC107807646 LOC107807664 LOC107807670 LOC107807758 LOC107807759 LOC107807770 LOC107807815 LOC107807819 LOC107807821 LOC107807863 LOC107807880 LOC107807895 LOC107807908 LOC107807911 LOC107807916 LOC107807944 LOC107807981 LOC107807993 LOC107808052 LOC107808069 LOC107808113 LOC107808182
LOC107808187 LOC107808208 LOC107808231 LOC107808234 LOC107808272 LOC107808274 LOC107808332 LOC107808393 LOC107808398 LOC107808410 LOC107808418 LOC107808437 LOC107808442 LOC107808489 LOC107808603 LOC107808624 LOC107808743 LOC107808788 LOC107808789 LOC107808792 LOC107808800 LOC107809023 LOC107809031 LOC107809034 LOC107809132
LOC107809139 LOC107809156 LOC107809198 LOC107809272 LOC107809325 LOC107809327 LOC107809337 LOC107809423 LOC107809456 LOC107809471 LOC107809482 LOC107809568 LOC107809599 LOC107809821 LOC107809838 LOC107809846 LOC107809861 LOC107809863 LOC107809900 LOC107809926 LOC107810005 LOC107810019 LOC107810049 LOC107810123 LOC107810149
LOC107810190 LOC107810228 LOC107810233 LOC107810260 LOC107810317 LOC107810371 LOC107810473 LOC107810489 LOC107810557 LOC107810608 LOC107810614 LOC107810665 LOC107810730 LOC107810736 LOC107810796 LOC107810814 LOC107810848 LOC107810858 LOC107810867 LOC107810892 LOC107810986 LOC107810989 LOC107810996 LOC107811001 LOC107811005
LOC107811017 LOC107811039 LOC107811042 LOC107811063 LOC107811065 LOC107811084 LOC107811101 LOC107811127 LOC107811130 LOC107811131 LOC107811165 LOC107811187 LOC107811199 LOC107811230 LOC107811257 LOC107811359 LOC107811369 LOC107811418 LOC107811531 LOC107811537 LOC107811555 LOC107811614 LOC107811616 LOC107811654 LOC107811719
LOC107811726 LOC107811808 LOC107811829 LOC107811831 LOC107811868 LOC107811872 LOC107811902 LOC107811939 LOC107811942 LOC107811958 LOC107812040 LOC107812103 LOC107812131 LOC107812144 LOC107812146 LOC107812196 LOC107812208 LOC107812215 LOC107812238 LOC107812260 LOC107812264 LOC107812283 LOC107812317 LOC107812320 LOC107812335
LOC107812369 LOC107812375 LOC107812382 LOC107812416 LOC107812431 LOC107812445 LOC107812450 LOC107812485 LOC107812493 LOC107812521 LOC107812548 LOC107812555 LOC107812673 LOC107812686 LOC107812717 LOC107812727 LOC107812752 LOC107812797 LOC107812821 LOC107812826 LOC107812915 LOC107812973 LOC107813063 LOC107813076 LOC107813094
LOC107813139 LOC107813141 LOC107813151 LOC107813179 LOC107813236 LOC107813241 LOC107813250 LOC107813300 LOC107813301 LOC107813348 LOC107813381 LOC107813382 LOC107813389 LOC107813390 LOC107813412 LOC107813416 LOC107813460 LOC107813518 LOC107813608 LOC107813754 LOC107813773 LOC107813778 LOC107813782 LOC107813791 LOC107813794
LOC107813840 LOC107813875 LOC107813897 LOC107813902 LOC107813908 LOC107813920 LOC107813927 LOC107813929 LOC107813958 LOC107814008 LOC107814043 LOC107814050 LOC107814054 LOC107814121 LOC107814176 LOC107814209 LOC107814231 LOC107814269 LOC107814342 LOC107814345 LOC107814377 LOC107814385 LOC107814424 LOC107814475 LOC107814480
LOC107814493 LOC107814544 LOC107814614 LOC107814622 LOC107814639 LOC107814644 LOC107814645 LOC107814710 LOC107814714 LOC107814734 LOC107814760 LOC107814761 LOC107814764 LOC107814855 LOC107814887 LOC107814891 LOC107814906 LOC107814923 LOC107814931 LOC107814934 LOC107814938 LOC107814947 LOC107814986 LOC107815122 LOC107815125
LOC107815158 LOC107815193 LOC107815245 LOC107815278 LOC107815285 LOC107815316 LOC107815403 LOC107815447 LOC107815484 LOC107815502 LOC107815547 LOC107815576 LOC107815595 LOC107815656 LOC107815680 LOC107815685 LOC107815704 LOC107815731 LOC107815751 LOC107815828 LOC107815832 LOC107815888 LOC107815916 LOC107815926 LOC107815952
LOC107815961 LOC107815997 LOC107815998 LOC107816021 LOC107816039 LOC107816122 LOC107816152 LOC107816156 LOC107816210 LOC107816211 LOC107816223 LOC107816236 LOC107816276 LOC107816300 LOC107816362 LOC107816393 LOC107816442 LOC107816598 LOC107816600 LOC107816611 LOC107816656 LOC107816693 LOC107816748 LOC107816788 LOC107816871
LOC107816901 LOC107816904 LOC107816968 LOC107816992 LOC107816996 LOC107817026 LOC107817055 LOC107817075 LOC107817096 LOC107817108 LOC107817123 LOC107817156 LOC107817177 LOC107817211 LOC107817278 LOC107817315 LOC107817393 LOC107817394 LOC107817399 LOC107817431 LOC107817433 LOC107817545 LOC107817551 LOC107817553 LOC107817596
LOC107817604 LOC107817624 LOC107817680 LOC107817683 LOC107817685 LOC107817689 LOC107817692 LOC107817703 LOC107817753 LOC107817757 LOC107817760 LOC107817793 LOC107817796 LOC107817819 LOC107817839 LOC107817842 LOC107817848 LOC107817865 LOC107817892 LOC107817947 LOC107817995 LOC107818002 LOC107818030 LOC107818049 LOC107818057
LOC107818058 LOC107818078 LOC107818102 LOC107818113 LOC107818130 LOC107818180 LOC107818243 LOC107818281 LOC107818303 LOC107818310 LOC107818438 LOC107818450 LOC107818465 LOC107818501 LOC107818502 LOC107818536 LOC107818546 LOC107818571 LOC107818596 LOC107818623 LOC107818756 LOC107818768 LOC107818838 LOC107819016 LOC107819029
LOC107819068 LOC107819106 LOC107819109 LOC107819151 LOC107819174 LOC107819224 LOC107819237 LOC107819241 LOC107819248 LOC107819375 LOC107819402 LOC107819459 LOC107819484 LOC107819489 LOC107819580 LOC107819611 LOC107819669 LOC107819771 LOC107819851 LOC107819855 LOC107819895 LOC107819906 LOC107819915 LOC107819931 LOC107819962
LOC107819976 LOC107820031 LOC107820065 LOC107820090 LOC107820120 LOC107820123 LOC107820164 LOC107820181 LOC107820193 LOC107820232 LOC107820278 LOC107820288 LOC107820328 LOC107820355 LOC107820365 LOC107820486 LOC107820497 LOC107820500 LOC107820519 LOC107820549 LOC107820558 LOC107820572 LOC107820595 LOC107820659 LOC107820681
LOC107820746 LOC107820773 LOC107820777 LOC107820826 LOC107820836 LOC107820884 LOC107820908 LOC107820914 LOC107820915 LOC107820961 LOC107821028 LOC107821172 LOC107821174 LOC107821311 LOC107821336 LOC107821359 LOC107821372 LOC107821427 LOC107821446 LOC107821447 LOC107821450 LOC107821488 LOC107821500 LOC107821504 LOC107821515
LOC107821519 LOC107821540 LOC107821559 LOC107821560 LOC107821590 LOC107821599 LOC107821773 LOC107821781 LOC107821863 LOC107821869 LOC107821896 LOC107821920 LOC107821938 LOC107821976 LOC107822001 LOC107822044 LOC107822059 LOC107822085 LOC107822127 LOC107822153 LOC107822168 LOC107822205 LOC107822237 LOC107822275 LOC107822369
LOC107822373 LOC107822445 LOC107822520 LOC107822587 LOC107822590 LOC107822609 LOC107822631 LOC107822634 LOC107822682 LOC107822684 LOC107822685 LOC107822694 LOC107822738 LOC107822760 LOC107822772 LOC107822790 LOC107822804 LOC107822857 LOC107822891 LOC107822906 LOC107822916 LOC107822977 LOC107822978 LOC107822994 LOC107823032
LOC107823033 LOC107823077 LOC107823091 LOC107823160 LOC107823168 LOC107823245 LOC107823366 LOC107823389 LOC107823409 LOC107823488 LOC107823490 LOC107823496 LOC107823502 LOC107823608 LOC107823626 LOC107823632 LOC107823645 LOC107823903 LOC107823909 LOC107823923 LOC107823929 LOC107823949 LOC107823976 LOC107824058 LOC107824149
LOC107824192 LOC107824194 LOC107824222 LOC107824225 LOC107824236 LOC107824257 LOC107824345 LOC107824348 LOC107824384 LOC107824398 LOC107824405 LOC107824462 LOC107824465 LOC107824475 LOC107824511 LOC107824623 LOC107824732 LOC107824754 LOC107824768 LOC107824775 LOC107824841 LOC107824883 LOC107824893 LOC107824910 LOC107824936
LOC107824942 LOC107824988 LOC107825023 LOC107825043 LOC107825068 LOC107825164 LOC107825171 LOC107825232 LOC107825304 LOC107825324 LOC107825359 LOC107825372 LOC107825376 LOC107825402 LOC107825428 LOC107825496 LOC107825515 LOC107825520 LOC107825539 LOC107825588 LOC107825631 LOC107825650 LOC107825698 LOC107825710 LOC107825720
LOC107825724 LOC107825743 LOC107825749 LOC107825774 LOC107825812 LOC107825851 LOC107825879 LOC107825881 LOC107825892 LOC107825981 LOC107825986 LOC107825994 LOC107826023 LOC107826085 LOC107826202 LOC107826262 LOC107826283 LOC107826318 LOC107826319 LOC107826327 LOC107826368 LOC107826423 LOC107826424 LOC107826473 LOC107826476
LOC107826481 LOC107826484 LOC107826551 LOC107826591 LOC107826606 LOC107826620 LOC107826667 LOC107826698 LOC107826723 LOC107826755 LOC107826771 LOC107826812 LOC107826832 LOC107826840 LOC107826916 LOC107826918 LOC107826945 LOC107826960 LOC107827018 LOC107827019 LOC107827076 LOC107827121 LOC107827175 LOC107827188 LOC107827283
LOC107827416 LOC107827450 LOC107827485 LOC107827487 LOC107827529 LOC107827545 LOC107827573 LOC107827624 LOC107827648 LOC107827693 LOC107827695 LOC107827757 LOC107827769 LOC107827786 LOC107827816 LOC107827820 LOC107827821 LOC107827833 LOC107827850 LOC107827892 LOC107827925 LOC107827938 LOC107827962 LOC107827978 LOC107827999
LOC107828004 LOC107828007 LOC107828017 LOC107828021 LOC107828037 LOC107828042 LOC107828054 LOC107828193 LOC107828233 LOC107828258 LOC107828285 LOC107828330 LOC107828343 LOC107828398 LOC107828399 LOC107828412 LOC107828416 LOC107828505 LOC107828511 LOC107828516 LOC107828535 LOC107828599 LOC107828606 LOC107828607 LOC107828641
LOC107828676 LOC107828691 LOC107828726 LOC107828753 LOC107828766 LOC107828795 LOC107828802 LOC107828854 LOC107828893 LOC107828899 LOC107828915 LOC107828999 LOC107829014 LOC107829054 LOC107829116 LOC107829164 LOC107829167 LOC107829205 LOC107829220 LOC107829234 LOC107829260 LOC107829283 LOC107829307 LOC107829361 LOC107829364
LOC107829404 LOC107829417 LOC107829420 LOC107829453 LOC107829460 LOC107829483 LOC107829514 LOC107829526 LOC107829538 LOC107829542 LOC107829552 LOC107829602 LOC107829643 LOC107829809 LOC107829813 LOC107829857 LOC107829884 LOC107829887 LOC107829890 LOC107829897 LOC107829911 LOC107829965 LOC107829978 LOC107829996 LOC107830024
LOC107830052 LOC107830080 LOC107830086 LOC107830111 LOC107830157 LOC107830228 LOC107830230 LOC107830255 LOC107830263 LOC107830297 LOC107830304 LOC107830356 LOC107830398 LOC107830438 LOC107830540 LOC107830605 LOC107830637 LOC107830643 LOC107830644 LOC107830678 LOC107830685 LOC107830704 LOC107830744 LOC107830761 LOC107830769
LOC107830834 LOC107830835 LOC107830841 LOC107830926 LOC107831031 LOC107831047 LOC107831064 LOC107831091 LOC107831169 LOC107831198 LOC107831252 LOC107831296 LOC107831307 LOC107831339 LOC107831364 LOC107831388 LOC107831473 LOC107831475 LOC107831493 LOC107831527 LOC107831569 LOC107831573 LOC107831583 LOC107831619 LOC107831646
LOC107831716 LOC107831755 LOC107831826 LOC107831829 LOC107831855 LOC107831882 LOC107831911 LOC107831924 LOC107831936 LOC107832001 LOC107832052 LOC107832058 LOC107832069 LOC107832078 LOC107832090 LOC107832139 LOC107832151 LOC107832168 LOC107832204 LOC107832219 LOC107832269 LOC107832273 LOC107832318 LOC107832348 LOC107832388
LOC107832401 LOC107832402 LOC107832469 LOC107832482 LOC107832489 LOC107832561 LOC107832615 LOC107832647 LOC107832662 LOC107832677 LOC107832725 LOC107832742 LOC107832805 nad7 NitaCp076 NitaCp092 NitaCr105 NitaCr107 NitaCr110 NitaCr112 orf103a orf109c orf121b orf143 orf161
orf162 orf237 orf274 orf315 psbC TRNAA-AGC TRNAA-UGC TRNAD-GUC TRNAE-UUC TRNAF-GAA TRNAG-UCC TRNAI-AAU TRNAK-CUU TRNAK-UUU TRNAL-UAG TRNAM-CAU TRNAQ-UUG TRNAR-CCU TRNAS-AGA TRNAS-GCU TRNAV-AAC trnC(gca) trnE(uuc) trnI trnQ(uug)
